One subsystem of 2683196.3 (emmamglass/ProbioticsAndWomensHealth), a genome-scale metabolic model of Pigmentibacter ruber: 3 reactions and 3 genes.
The model file names no subsystems; reactions are grouped by the subsystem or pathway that their identifiers have in BiGG, VMH, KEGG or MetaCyc, so a group may be only a fragment of its pathway.
Identifiers like ftl:FTL_1728 are KEGG genes, often of other species, which seem to stand in for this genome's matching genes.

- 2-Acyl-1-alkyl-sn-glycero-3-phosphate + H2O <=> 1-Alkyl-2-acylglycerol + Phosphate in the cytosol. 1-Alkyl-2-acyl-sn-glycero-3-phosphate phosphohydrolase (EC 3.1.3.4), encoded by ftl:FTL_1728.
- Plasmenylethanolamine + H2O <=> 2-Acyl-1-(1-alkenyl)-sn-glycero-3-phosphate + H+ + Aminoethanol in the cytosol. R07385 (EC 3.1.4.4), encoded by sbf:JCM31447_19160.
- H2O + Plasmenylethanolamine <=> 1-Alkenyl-2-acylglycerol + H+ + Phosphoethanolamine in the cytosol. Plasmenylethanolamine ethanolamine phosphohydrolase (EC 3.1.4.3), encoded by theh:G7079_10400.

Subsystem: Ether lipid metabolism